Siroheme biosynthesis in Pseudooceanicola atlanticus

Class: Porphyrin-containing compound metabolism. Proteins placed by automatic annotation (unreviewed entries).

Sub-pathway: sirohydrochlorin from precorrin-2
Step 1 of 1: precorrin-2 dehydrogenase (EC 1.3.1.76). Genes: ATO9_00155 (A0A0A0ELB8)
  precorrin-2 + NAD(+) = sirohydrochlorin + NADH + 2 H(+) [RHEA:15613]

Not placed at a step:
Other members. Genes: ATO9_08940 (A0A0A0EI47)
